ZNF736: predicted functional interactions
Reactome functional interaction network. Organism: Homo sapiens.

- ZNF736 has a predicted functional interaction (classifier score) with VEZF1 (0.89), ZBTB41 (0.89), ZFP3 (0.89), ZFP41 (0.89), ZFP57 (0.89), ZFP69 (0.89), ZKSCAN8 (0.90), ZNF10 (0.89), ZNF101 (0.89), ZNF107 (0.91), ZNF124 (0.89), ZNF14 (0.89), ZNF169 (0.89), ZNF180 (0.89), ZNF19 (0.89), ZNF20 (0.89), ZNF213 (0.89), ZNF221 (0.89), ZNF248 (0.89), ZNF25 (0.89), ZNF266 (0.89), ZNF273 (0.88), ZNF275 (0.89), ZNF284 (0.89), ZNF287 (0.89), ZNF32 (0.89), ZNF322 (0.89), ZNF337 (0.89), ZNF341 (0.89), ZNF343 (0.89), ZNF362 (0.89), ZNF391 (0.89), ZNF396 (0.89), ZNF398 (0.89), ZNF404 (0.89), ZNF408 (0.89), ZNF425 (0.89), ZNF43 (0.89), ZNF433 (0.89), ZNF439 (0.89), ZNF44 (0.89), ZNF440 (0.89), ZNF441 (0.88), ZNF442 (0.89), ZNF443 (0.89), ZNF445 (0.89), ZNF491 (0.89), ZNF500 (0.89), ZNF517 (0.89), ZNF519 (0.89), ZNF529 (0.89), ZNF550 (0.89), ZNF554 (0.89), ZNF555 (0.89), ZNF556 (0.89), ZNF557 (0.89), ZNF558 (0.89), ZNF559 (0.89), ZNF560 (0.89), ZNF563 (0.89), ZNF566 (0.89), ZNF57 (0.89), ZNF575 (0.89), ZNF582 (0.89), ZNF596 (0.89), ZNF599 (0.89), ZNF614 (0.89), ZNF619 (0.89), ZNF620 (0.89), ZNF621 (0.90), ZNF625 (0.89), ZNF627 (0.89), ZNF646 (0.89), ZNF648 (0.89), ZNF669 (0.89), ZNF674 (0.89), ZNF680 (0.88), ZNF684 (0.89), ZNF69 (0.89), ZNF696 (0.89), ZNF697 (0.89), ZNF70 (0.89), ZNF700 (0.88), ZNF705A (0.89), ZNF705G (0.89), ZNF709 (0.89), ZNF749 (0.89), ZNF75A (0.89), ZNF764 (0.89), ZNF768 (0.89), ZNF77 (0.89), ZNF778 (0.89), ZNF785 (0.89), ZNF79 (0.89), ZNF791 (0.89), ZNF799 (0.89), ZNF80 (0.89), ZNF823 (0.89), ZNF829 (0.89), ZNF844 (0.89), ZNF846 (0.89), ZNF875 (0.89), ZNF878 (0.89), ZNF883 (0.89), ZNF891 (0.88), ZSCAN2 (0.89), ZSCAN23 (0.89), ZSCAN25 (0.89), ZSCAN30 (0.89), ZSCAN31 (0.89), ZSCAN4 (0.89).